2-methylpropene degradation in Roseitalea porphyridii
Subsystem of Roseitalea-porphyridii (paromita98/RECONSTRUCTION-OF-GENOME-SCALE-METABOLIC-MODEL), a genome-scale metabolic model of Roseitalea porphyridii. It holds 21 reactions and 6 genes.

- 2 Acetyl-CoA <=> CoA + Acetoacetyl-CoA in the cytosol. Acetyl-CoA:acetyl-CoA C-acetyltransferase (EC 2.3.1.9), encoded by NZ_CP036532_1_2287126_2288313 or NZ_CP036532_1_377404_378609 or NZ_CP036532_1_97785_96613.
- NAD + (S)-3-Hydroxybutyryl-CoA <=> H+ + NADH + Acetoacetyl-CoA in the cytosol. (S)-3-Hydroxybutanoyl-CoA:NAD+ oxidoreductase (EC 1.1.1.35), encoded by NZ_CP036532_1_2273788_2271812 or NZ_CP036532_1_379299_381452.
- Acetyl-CoA + Butyryl-CoA <=> CoA + 3-Oxohexanoyl-CoA in the cytosol. butanoyl-CoA:acetyl-CoA C-butanoyltransferase (EC 2.3.1.9, 2.3.1.16), no gene assigned.
- NAD + (S)-Hydroxyhexanoyl-CoA <=> H+ + NADH + 3-Oxohexanoyl-CoA in the cytosol. (S)-Hydroxyhexanoyl-CoA:NAD+ oxidoreductase (EC 1.1.1.35), encoded by NZ_CP036532_1_2273788_2271812 or NZ_CP036532_1_379299_381452.
- NAD + (S)-3-Hydroxyhexadecanoyl-CoA <=> H+ + NADH + 3-Oxopalmitoyl-CoA in the cytosol. (S)-3-Hydroxyhexadecanoyl-CoA:NAD+ oxidoreductase (EC 1.1.1.35), encoded by NZ_CP036532_1_2273788_2271812 or NZ_CP036532_1_379299_381452.
- NAD + (S)-3-Hydroxydodecanoyl-CoA <=> H+ + NADH + 3-Oxododecanoyl-CoA in the cytosol. (S)-3-Hydroxydodecanoyl-CoA:NAD+ oxidoreductase (EC 1.1.1.35), encoded by NZ_CP036532_1_2273788_2271812 or NZ_CP036532_1_379299_381452.
- NAD + (S)-Hydroxydecanoyl-CoA <=> H+ + NADH + 3-Oxodecanoyl-CoA in the cytosol. (S)-Hydroxydecanoyl-CoA:NAD+ oxidoreductase (EC 1.1.1.35), encoded by NZ_CP036532_1_2273788_2271812 or NZ_CP036532_1_379299_381452.
- NAD + (S)-Hydroxyoctanoyl-CoA <=> H+ + NADH + 3-Oxooctanoyl-CoA in the cytosol. (S)-Hydroxyoctanoyl-CoA:NAD+ oxidoreductase (EC 1.1.1.35), encoded by NZ_CP036532_1_2273788_2271812 or NZ_CP036532_1_379299_381452.
- NAD + 3alpha,7alpha,24-Trihydroxy-5beta-cholestanoyl-CoA <=> H+ + NADH + 3alpha,7alpha-Dihydroxy-5beta-24-oxocholestanoyl-CoA in the cytosol. 3alpha,7alpha,24-trihydroxy-5beta-cholestanoyl-CoA:NAD+ oxidoreductase (EC 1.1.1.35), encoded by NZ_CP036532_1_2273788_2271812 or NZ_CP036532_1_379299_381452.
- NAD + 3alpha,7alpha,12alpha,24-Tetrahydroxy-5beta-cholestanoyl-CoA <=> H+ + NADH + 3alpha,7alpha,12alpha-Trihydroxy-5beta-24-oxocholestanoyl-CoA in the cytosol. 3alpha,7alpha,12alpha,24-tetrahydroxy-5beta-cholestanoyl-CoA:NAD+ oxidoreductase (EC 1.1.1.35), encoded by NZ_CP036532_1_2273788_2271812 or NZ_CP036532_1_379299_381452.
- NAD + (24R,25R)-3alpha,7alpha,12alpha,24-Tetrahydroxy-5beta-cholestan-26- oyl-CoA <=> H+ + NADH + 3alpha,7alpha,12alpha-Trihydroxy-5beta-24-oxocholestanoyl-CoA in the cytosol. 3alpha,7alpha,12alpha,24-tetrahydroxy-5beta-cholestanoyl-CoA:NAD+ oxidoreductase (EC 1.1.1.35), encoded by NZ_CP036532_1_2273788_2271812 or NZ_CP036532_1_379299_381452.
- NAD + (Hydroxymethylphenyl)succinyl-CoA <=> H+ + NADH + Benzoylsuccinyl-CoA in the cytosol. (3S)-3-Hydroxyacyl-CoA:NAD+ oxidoreductase (EC 1.1.1.35), encoded by NZ_CP036532_1_2273788_2271812 or NZ_CP036532_1_379299_381452.
- H+ + NADH + 3-Oxoadipyl-CoA => NAD + (3S)-3-Hydroxyadipyl-CoA in the cytosol. (S)-3-hydroxyacyl-CoA:NAD+ oxidoreductase (EC 1.1.1.35), encoded by NZ_CP036532_1_2273788_2271812 or NZ_CP036532_1_379299_381452.
- NAD + (S)-3-Hydroxyacyl-CoA <=> H+ + NADH + 3-Oxoacyl-CoA in the cytosol. (3S)-3-Hydroxyacyl-CoA:NAD+ oxidoreductase (EC 1.1.1.35), encoded by NZ_CP036532_1_2273788_2271812 or NZ_CP036532_1_379299_381452.
- H+ + NADH + 3-Oxotetradecanoyl-CoA => NAD + (S)-3-Hydroxytetradecanoyl-CoA in the cytosol. (S)-3-Hydroxytetradecanoyl-CoA:NAD+ oxidoreductase (EC 1.1.1.35), encoded by NZ_CP036532_1_2273788_2271812 or NZ_CP036532_1_379299_381452.
- NAD + 3-Hydroxy-OPC8-CoA <=> H+ + NADH + 3-Oxo-OPC8-CoA in the cytosol. rxn07680 (EC 1.1.1.35), encoded by NZ_CP036532_1_2273788_2271812 or NZ_CP036532_1_379299_381452.
- NAD + 3-Hydroxy-OPC6-CoA <=> H+ + NADH + 3-Oxo-OPC6-CoA in the cytosol. rxn07684 (EC 1.1.1.35), encoded by NZ_CP036532_1_2273788_2271812 or NZ_CP036532_1_379299_381452.
- NAD + 3-Hydroxy-OPC4-CoA <=> H+ + NADH + 3-Oxo-OPC4-CoA in the cytosol. rxn07688 (EC 1.1.1.35), encoded by NZ_CP036532_1_2273788_2271812 or NZ_CP036532_1_379299_381452.
- NAD + 3-Hydroxy-5-methylhex-4-enoyl-CoA <=> H+ + NADH + 5-Methyl-3-oxo-4-hexenoyl-CoA in the cytosol. 3-hydroxy-5-methylhex-4-enoyl-CoA:NAD+ oxidoreductase (EC 1.1.1.35), encoded by NZ_CP036532_1_2273788_2271812 or NZ_CP036532_1_379299_381452.
- NAD + (S)-3-Hydroxyoctadecanoyl-CoA => H+ + NADH + 3-Oxostearoyl-CoA in the cytosol. 3-hydroxyacyl-CoA dehydrogenase (3-oxooctadecanoyl-CoA) (EC 1.1.1.35), encoded by NZ_CP036532_1_2273788_2271812 or NZ_CP036532_1_379299_381452.
- NAD + (2R)-3-hydroxy-2-methylpropanoate <=> H+ + NADH + (2S)-2-methyl-3-oxopropanoate in the cytosol. 3-Hydroxy-2-methylpropanoate:NAD+ oxidoreductase (EC 1.1.1.35), encoded by NZ_CP036532_1_2273788_2271812 or NZ_CP036532_1_379299_381452 or NZ_CP036532_1_904316_905152.

Genes: NZ_CP036532_1_2287126_2288313, NZ_CP036532_1_377404_378609, NZ_CP036532_1_97785_96613, NZ_CP036532_1_2273788_2271812, NZ_CP036532_1_379299_381452, NZ_CP036532_1_904316_905152